One subsystem of EMBL GEMs Niabella ginsenosidivorans BS26, a genome-scale metabolic model of Niabella ginsenosidivorans BS26: 12 reactions and 16 genes.
The model file names no subsystems; reactions are grouped by the subsystem or pathway that their identifiers have in BiGG, VMH, KEGG or MetaCyc, so a group may be only a fragment of its pathway.

1. Aspartate kinase, EC 2.7.2.4
   L-Aspartate + ATP <-> 4-Phospho-L-aspartate + ADP  (cytosol)
   Genes: WP_067752324.1 or WP_067753200.1

2. Aspartate-semialdehyde dehydrogenase, EC 1.2.1.11
   L-Aspartate 4-semialdehyde + Nicotinamide adenine dinucleotide phosphate + Phosphate <-> 4-Phospho-L-aspartate + H+ + Nicotinamide adenine dinucleotide phosphate - reduced  (cytosol)
   Genes: WP_067759259.1

3. L-allo-threonine dehydrogenase, EC 1.1.1.381
   L-Allo-threonine + Nicotinamide adenine dinucleotide phosphate <-> L-2-Amino-3-oxobutanoate + H+ + Nicotinamide adenine dinucleotide phosphate - reduced  (cytosol)
   Genes: WP_067751298.1 or WP_067761460.1

4. Homoserine dehydrogenase (NADPH), EC 1.1.1.3
   L-Homoserine + Nicotinamide adenine dinucleotide phosphate <-> L-Aspartate 4-semialdehyde + H+ + Nicotinamide adenine dinucleotide phosphate - reduced  (cytosol)
   Genes: WP_067752324.1 or WP_067756989.1

5. Dihydrodipicolinate synthase
   L-Aspartate 4-semialdehyde + Pyruvate -> 2,3-Dihydrodipicolinate + H+ + 2 H2O  (cytosol)
   Genes: WP_067754314.1

6. Dihydrodipicolinate reductase (NADPH), EC 1.3.1.26
   2,3-Dihydrodipicolinate + H+ + Nicotinamide adenine dinucleotide phosphate - reduced -> Nicotinamide adenine dinucleotide phosphate + 2,3,4,5-Tetrahydrodipicolinate  (cytosol)
   Genes: WP_067758629.1

7. Tetrahydrodipicolinate succinylase, EC 2.3.1.117
   H2O + Succinyl-CoA + 2,3,4,5-Tetrahydrodipicolinate -> Coenzyme A + N-Succinyl-2-L-amino-6-oxoheptanedioate  (cytosol)
   Genes: WP_067750790.1 or WP_067750867.1

8. Succinyldiaminopimelate transaminase, EC 2.6.1.17
   2-Oxoglutarate + N-Succinyl-LL-2,6-diaminoheptanedioate <-> L-Glutamate + N-Succinyl-2-L-amino-6-oxoheptanedioate  (cytosol)
   Genes: WP_067753491.1

9. Succinyl-diaminopimelate desuccinylase, EC 3.5.1.18
   H2O + N-Succinyl-LL-2,6-diaminoheptanedioate -> LL-2,6-Diaminoheptanedioate + Succinate  (cytosol)
   Genes: WP_067761328.1 or WP_084490428.1

10. Diaminopimelate epimerase, EC 5.1.1.7
   LL-2,6-Diaminoheptanedioate <-> Meso-2,6-Diaminoheptanedioate  (cytosol)
   Genes: WP_067755781.1

11. Diaminopimelate decarboxylase, EC 4.1.1.20
   Meso-2,6-Diaminoheptanedioate + H+ -> CO2 + L-Lysine  (cytosol)
   Genes: WP_067757891.1

12. Threonine synthase, EC 4.2.3.1
   H2O + O-Phospho-L-homoserine -> Phosphate + L-Threonine  (cytosol)
   Genes: WP_067752329.1

Genes: WP_067759259.1, WP_067752324.1, WP_067753200.1, WP_067751298.1, WP_067761460.1, WP_067757891.1, WP_067755781.1, WP_067758629.1, WP_067754314.1, WP_067756989.1, WP_067761328.1, WP_084490428.1, WP_067753491.1, WP_067750790.1, WP_067750867.1, WP_067752329.1

Subsystem: Threonine and Lysine Metabolism